Glutathione metabolism in Bos indicus

Class: Sulfur metabolism. Proteins placed by automatic annotation (unreviewed entries).

Member: gamma-glutamyltransferase (EC 2.3.2.2); glutathione gamma-glutamate hydrolase (EC 3.4.19.13). Genes: GGT7 (A0A6P5CP63)
  an N-terminal (5-L-glutamyl)-[peptide] + an alpha-amino acid = 5-L-glutamyl amino acid + an N-terminal L-alpha-aminoacyl-[peptide] [RHEA:23904]
  an S-substituted glutathione + H2O = an S-substituted L-cysteinylglycine + L-glutamate [RHEA:59468]
  glutathione + H2O = L-cysteinylglycine + L-glutamate [RHEA:28807]
Other members. Genes: GGT5 (A0A6P5D5N8)
